NAD(+) biosynthesis in Athene cunicularia

Class: Cofactor biosynthesis. Proteins placed by automatic annotation (unreviewed entries).

Sub-pathway: deamido-NAD(+) from nicotinate D-ribonucleotide
Step 1 of 1: nicotinate-nucleotide adenylyltransferase (EC 2.7.7.18); nicotinamide-nucleotide adenylyltransferase (EC 2.7.7.1). Genes: RBP1 (A0A663LJJ0), NMNAT1 (A0A663LMK7)
  nicotinate beta-D-ribonucleotide + ATP + H(+) = deamido-NAD(+) + diphosphate [RHEA:22860]
  beta-nicotinamide D-ribonucleotide + ATP + H(+) = diphosphate + NAD(+) [RHEA:21360]

Sub-pathway: NAD(+) from deamido-NAD(+) (L-Gln route)
Step 1 of 1: NAD(+) synthase (glutamine-hydrolyzing) (EC 6.3.5.1). Genes: NADSYN1 (A0A663MEM5)
  deamido-NAD(+) + L-glutamine + ATP + H2O = L-glutamate + AMP + diphosphate + NAD(+) + H(+) [RHEA:24384]

Sub-pathway: nicotinamide D-ribonucleotide from 5-phospho-alpha-D-ribose 1-diphosphate and nicotinamide
Step 1 of 1: nicotinamide phosphoribosyltransferase (EC 2.4.2.12). Genes: NAMPT (A0A663LQS3)
  beta-nicotinamide D-ribonucleotide + diphosphate = 5-phospho-alpha-D-ribose 1-diphosphate + nicotinamide + H(+) [RHEA:16149]

Sub-pathway: quinolinate from L-kynurenine
Step 3 of 3: 3-hydroxyanthranilate 3,4-dioxygenase (EC 1.13.11.6). Genes: HAAO (A0A663LQI8)
  3-hydroxyanthranilate + O2 = (2Z,4Z)-2-amino-3-carboxymuconate 6-semialdehyde [RHEA:17953]
